2653933.3 (emmamglass/ProbioticsAndWomensHealth): Sphingolipid metabolism
Organism: Citrobacter telavivensis
4 reactions and 10 genes.
The model file names no subsystems; reactions are grouped by the subsystem or pathway that their identifiers have in BiGG, VMH, KEGG or MetaCyc, so a group may be only a fragment of its pathway.
Gene identifiers with a prefix, such as grc:GI584_08315, appear to be sequence matches in KEGG and can belong to other species.

1. R06099 (rxn15402_c), EC 3.2.1.23
   LacCer + H2O <=> alpha-D-Galactose + Glucocerebroside  (cytosol)
   Genes: grc:GI584_08315 or cfar:CI104_05920

2. Sulfatide sulfohydrolase (rxn06798_c), EC 3.1.6.1, 3.1.6.8
   Sulfatide + H2O <=> Cerebroside + Sulfate + H+  (cytosol)
   Genes: pcay:FRD00_07775 or brx:BH708_16510 or gim:F1728_19830 or vir:X953_15095

3. Digalactosylceramide galactohydrolase (rxn33707_c), EC 3.2.1.22
   Digalactosylceramide + H2O <=> beta D-Galactose + Cerebroside  (cytosol)
   Genes: spn:SP_1898 or cfar:CI104_22985 or spd:SPD_1678

4. Acylneuraminyl hydrolase (rxn15443_c), EC 3.2.1.18
   Cerebroside + 5-acetamido-3,5-dideoxy-D-glycero-beta-D-galacto-non-2-ulopyranosonate <=> GM4 + H2O  (cytosol)
   Genes: sjj:SPJ_1586